Organism: Polioptila caerulea. Proteins placed by automatic annotation (unreviewed entries).

Member: trimethyllysine dioxygenase (EC 1.14.11.8). Genes: Tmlhe (POLCAE_R08378, A0A7K5DYI5)
  N(6),N(6),N(6)-trimethyl-L-lysine + 2-oxoglutarate + O2 = (3S)-3-hydroxy-N(6),N(6),N(6)-trimethyl-L-lysine + succinate + CO2 [RHEA:14181]

Pathway: carnitine biosynthesis (amine and polyamine biosynthesis) in Polioptila caerulea.
